allantoin degradation to glyoxylate II

Organism: Fragaria vesca subsp. Vesca
Source: Fvesca_vescaCyc enzyme list, placed on PMN pathways by enzyme name (computationally predicted pathway/genome database)

Identifier: PWY-5692
Pathway class: Allantoin Degradation
Sub-pathways: allantoin degradation to ureidoglycolate II (ammonia producing)
Evidence in the reference record: experimental
References: PMID 10860551

Summary (from the reference record of this pathway):
As part of the allantoin degradation pathway, allantoate can be converted to S-ureidoglycolate in two routes. In one route (EC 3.5.3.4) the nitrogen is liberated as urea and in the other (EC 3.5.3.9) it is liberated as ammonia (the later route is performed in two steps, via the intermediate a (-)-ureidoglycine). In addition, there are two possible routes from S-ureidoglycolate to glyoxylate: In one route (EC 4.3.2.3) nitrogen is liberated as urea, and the other (EC 3.5.3.19) it is liberated as ammonia. There has been an ongoing debate which of these routes is used by the soy bean plant Glycine max. Early reports found that different cultivars were utilizing different routes [PMID 16664492, 16664133, 16665292, 16666035, 10944160]. Specifically, [PMID 16666035] reported that this plant is the first organism in which the whole pathway proceeds without production of urea, and this pathway is described here. It should be noted that a later study questioned this statement, suggesting that the previous investigations may have been misled by side effects of the enzyme inhibitor used. That study proposed that both cultivars are utilizing the same degradation pathway, in which the route from allantoate to S-ureidoglycolate involves the production of ammonia, while the conversion of S-ureidoglycolate to glyoxylate was carried out by EC 4.3.2.3, resulting in production of urea [PMID 15020640] (see allantoin degradation to glyoxylate III).

Reactions in order:
[allantoin degradation to ureidoglycolate II (ammonia producing)]
1. (S)-(+)-allantoin [out] + H+ [out] => (S)-(+)-allantoin [in] + H+ [in] (TRANS-RXN0-444; location: inner membrane (sensu Gram-negative Bacteria))
   no enzyme is linked to this step in the database
2. (S)-(+)-allantoin + H2O => H+ + allantoate (EC 3.5.2.5; ALLANTOINASE-RXN)
   enzyme: allantoinase, encoded by FvH4_3g09410, FvH4_5g20980, FvH4_5g20981
3. 2 H+ + allantoate + H2O => (S)-ureidoglycine + ammonium + CO2 (EC 3.5.3.9; ALLANTOATE-DEIMINASE-RXN)
   enzyme: allantoate amidohydrolase, encoded by FvH4_3g12850
4. (S)-ureidoglycine + H2O => (S)-ureidoglycolate + ammonium (EC 3.5.3.26; URUR-RXN)
   enzyme: (S)-ureidoglycine aminohydrolase, encoded by FvH4_5g20400
5. 2 H+ + H2O + (S)-ureidoglycolate => 2 ammonium + CO2 + glyoxylate (EC 3.5.1.116; UREIDOGLYCOLATE-HYDROLASE-RXN)
   enzyme: ureidoglycolate amidohydrolase, encoded by FvH4_4g02810

Genes (6): FvH4_3g09410, FvH4_5g20980, FvH4_5g20981, FvH4_3g12850, FvH4_5g20400, FvH4_4g02810
